Amino acids and related molecules in Lactobacillus fructivorans ATCC 27394
Subsystem of EMBL GEMs Lactobacillus fructivorans ATCC 27394, a genome-scale metabolic model of Lactobacillus fructivorans ATCC 27394. It holds 11 reactions and 6 genes.
The model file names no subsystems; reactions are grouped by the subsystem or pathway that their identifiers have in BiGG, VMH, KEGG or MetaCyc, so a group may be only a fragment of its pathway.

1. Tetrahydrodipicolinate acetyltransferase (APATi), EC 2.3.1.-, 2.3.1.89
   Acetyl-CoA + H2O + 2,3,4,5-Tetrahydrodipicolinate -> CoA + N Acetyl L 2 amino 6 oxopimelate  (cytosol)
   Genes: WP_056998517.1

2. Acetyl L L diaminopimelate aminotransferase (APTA1i)
   L-Glutamate + N Acetyl L 2 amino 6 oxopimelate -> 2-Oxoglutarate + N6 Acetyl LL 2 6 diaminopimelate  (cytosol)
   Genes: WP_056978989.1

3. N6 acetyl LL 2 6 diaminoheptanedioate amidohydrolase (ADPDA)
   H2O + N6 Acetyl LL 2 6 diaminopimelate <-> LL-2,6-Diaminoheptanedioate + Acetate  (cytosol)
   Genes: WP_010022677.1

4. Ornithine transaminase (ORNTA_1), EC 2.6.1.13
   2-Oxoglutarate + L Ornithine -> L-Glutamate + L-Glutamate 5-semialdehyde  (cytosol)

5. Ornithine transacetylase (ORNTAC_1), EC 2.3.1.35
   N2-Acetyl-L-ornithine + L-Glutamate <-> N-Acetyl-L-glutamate + L Ornithine  (cytosol)

6. 5 deoxyribos 5 ylhomocysteinase (RHCYS), EC 4.4.1.21
   H2O + S-Ribosyl-L-homocysteine -> L-Homocysteine + D-Ribose  (cytosol)

7. Tryptophanase  L cysteine (TRPAS1), EC 4.4.1.1, 4.4.1.28, 4.4.1.8
   L-Cysteine + H2O -> H+ + Hydrogen sulfide + Ammonium + Pyruvate  (cytosol)
   Genes: WP_056998214.1

8. L methionine R oxide reductase  trdrd (METSR_R1)
   Reduced thioredoxin + L methionine R oxide -> H2O + L-Methionine + Oxidized thioredoxin  (cytosol)
   Genes: WP_010021447.1

9. L methionine R oxide  H2O2 (METSR_R2)
   Hydrogen peroxide + L-Methionine -> H2O + L methionine R oxide  (cytosol)
   Genes: WP_010021447.1

10. L methionine S oxide reductase  H2O2 (METSR_S2)
   Hydrogen peroxide + L-Methionine -> H2O + L Methionine S oxide  (cytosol)
   Genes: WP_010021449.1

11. L methionine S oxide reductase  trdrd (METSR_S1), EC 1.8.4.13, 1.8.4.14
   Reduced thioredoxin + L Methionine S oxide -> H2O + L-Methionine + Oxidized thioredoxin  (cytosol)
   Genes: WP_010021449.1

Genes: WP_010022677.1, WP_056998517.1, WP_056978989.1, WP_010021447.1, WP_010021449.1, WP_056998214.1